A KEGG organism pathway
Organism: Weissella soli (Prokaryotes > Bacteria > Bacilli > Weissella)
The steps and any description are KEGG's general ones. This genome's genes are matched to them by orthology.
Only part of this genome's gene assignments is listed here.

## Genes
- WSWS_00227: Polyphosphate kinase [K00937; EC 2.7.4.1]
- WSWS_01239: Phosphopyruvate hydratase [K01689; EC 4.2.1.11]
- recQ (WSWS_00512): DNA helicase [K03654; EC 5.6.2.4]
- WSWS_01633: DNA helicase [K03654; EC 5.6.2.4]
- WSWS_00279: 60 kDa chaperonin [K04077; EC 5.6.1.7]
- WSWS_01377: RNA helicase [K05592; EC 5.6.2.7]
- vacB (WSWS_01280): Ribonuclease R [K12573; EC 3.1.13.1]

The pathway described above: RNA degradation - Weissella soli
KEGG pathway wso03018
Class: Genetic Information Processing > Folding, sorting and degradation
